# Rahnella sp. Y9602

Carbohydrate-active enzymes of this genome, by CAZy family (locus or protein name [GenBank protein]).
Taxonomy ID: 741091
Lineage: cellular organisms; Bacteria; Pseudomonadati; Pseudomonadota; Gammaproteobacteria; Enterobacterales; Yersiniaceae; Rahnella; unclassified Rahnella
Glycoside Hydrolases (GH) in 81 proteins; GlycosylTransferases (GT) in 54 proteins; Polysaccharide Lyases (PL) in 4 proteins; Carbohydrate Esterases (CE) in 5 proteins; Carbohydrate-Binding Modules (CBM) in 13 proteins

GH1 (6): Rahaq_0821 [ADW72446.1]; Rahaq_4887 [ADW76465.1]; Rahaq_0193 [ADW71823.1]; Rahaq_1725 [ADW73343.1]; Rahaq_2398 [ADW74005.1]; Rahaq_3882 [ADW75471.1]
GH2 (2): Rahaq_0136 [ADW71766.1]; Rahaq_3516 [ADW75108.1]
GH3 (4): Rahaq_0531 [ADW72159.1]; Rahaq_1720 [ADW73338.1]; Rahaq_1966 [ADW73582.1]; Rahaq_2941 [ADW74536.1]
GH4 (2): Rahaq_2682 [ADW74288.1]; Rahaq_4649 [ADW76229.1]
GH5 (1): Rahaq_2397 [ADW74004.1]
GH8 (1): Rahaq_0102 [ADW71734.1]
GH13 (9): Rahaq_2680 [ADW74286.1]; Rahaq_2679 [ADW74285.1]; Rahaq_0519 [ADW72147.1]; Rahaq_3312 [ADW74906.1]; Rahaq_3885 [ADW75474.1]; Rahaq_3920 [ADW75509.1]; Rahaq_4484 [ADW76069.1]; Rahaq_4875 [ADW76453.1]; Rahaq_4216 [ADW75804.1]
GH18+CBM5 (1): Rahaq_3630 [ADW75220.1]
GH18+CBM5+CBM5 (1): Rahaq_3775 [ADW75364.1]
GH19+CBM5 (1): Rahaq_3625 [ADW75215.1]
GH23 (6): Rahaq_3807 [ADW75396.1]; Rahaq_2196 [ADW73806.1]; Rahaq_2838 [ADW74441.1]; Rahaq_3423 [ADW75016.1]; Rahaq_3558 [ADW75150.1]; Rahaq_5005 [ADW76580.1]
GH23+CBM50+CBM50 (1): Rahaq_0917 [ADW72542.1]
GH24 (6): Rahaq_0586 [ADW72213.1]; Rahaq_0722 [ADW72349.1]; Rahaq_1484 [ADW73106.1]; Rahaq_1797 [ADW73415.1]; Rahaq_4527 [ADW76110.1]; Rahaq_4985 [ADW76560.1]
GH31 (4): Rahaq_2574 [ADW74181.1]; Rahaq_1054 [ADW72677.1]; Rahaq_4075 [ADW75663.1]; Rahaq_4631 [ADW76212.1]
GH32 (2): Rahaq_4816 [ADW76395.1]; Rahaq_1615 [ADW73237.1]
GH36 (1): Rahaq_0019 [ADW71652.1]
GH37 (1): Rahaq_4452 [ADW76037.1]
GH42 (1): Rahaq_1590 [ADW73212.1]
GH43 (1): Rahaq_3709 [ADW75298.1]
GH53 (1): Rahaq_1589 [ADW73211.1]
GH63 (1): Rahaq_0139 [ADW71769.1]
GH65 (1): Rahaq_3913 [ADW75502.1]
GH68 (1): Rahaq_1623 [ADW73245.1]
GH73 (1): Rahaq_1851 [ADW73469.1]
GH77 (2): Rahaq_0224 [ADW71854.1]; Rahaq_0535 [ADW72163.1]
GH78 (1): Rahaq_2079 [ADW73690.1]
GH88 (1): Rahaq_1932 [ADW73549.1]
GH102 (1): Rahaq_0843 [ADW72468.1]
GH103 (2): Rahaq_0690 [ADW72317.1]; Rahaq_2010 [ADW73625.1]
GH105 (1): Rahaq_4289 [ADW75875.1]
GH108 (1): Rahaq_3628 [ADW75218.1]
GH127 (1): Rahaq_1069 [ADW72692.1]
GH130 (1): Rahaq_4217 [ADW75805.1]
GH154 (1): Rahaq_1934 [ADW73551.1]
GH186 (2): Rahaq_2987 [ADW74581.1]; Rahaq_1937 [ADW73554.1]
GHnc (1): Rahaq_2951 [ADW74546.1]
GHnc+GH144 (1): Rahaq_3014 [ADW74608.1]
GT2 (9): Rahaq_2822 [ADW74425.1]; Rahaq_0106 [ADW71738.1]; Rahaq_0903 [ADW72528.1]; Rahaq_1756 [ADW73374.1]; Rahaq_2152 [ADW73763.1]; Rahaq_2347 [ADW73956.1]; Rahaq_2986 [ADW74580.1]; Rahaq_4347 [ADW75933.1]; Rahaq_4351 [ADW75937.1]
GT4 (12): Rahaq_1365 [ADW72988.1]; Rahaq_1757 [ADW73375.1]; Rahaq_2665 [ADW74272.1]; Rahaq_3559 [ADW75151.1]; Rahaq_3561 [ADW75153.1]; Rahaq_3563 [ADW75155.1]; Rahaq_3590 [ADW75180.1]; Rahaq_3593 [ADW75183.1]; Rahaq_3595 [ADW75185.1]; Rahaq_4337 [ADW75923.1]; Rahaq_4349 [ADW75935.1]; Rahaq_3594 [ADW75184.1]
GT5 (1): Rahaq_0205 [ADW71835.1]
GT8 (1): Rahaq_4345 [ADW75931.1]
GT9 (5): Rahaq_4342 [ADW75928.1]; Rahaq_4343 [ADW75929.1]; Rahaq_4348 [ADW75934.1]; Rahaq_4913 [ADW76488.1]; Rahaq_4914 [ADW76489.1]
GT19 (1): Rahaq_0876 [ADW72501.1]
GT20 (1): Rahaq_4453 [ADW76038.1]
GT21 (1): Rahaq_2349 [ADW73958.1]
GT26 (1): Rahaq_4253 [ADW75839.1]
GT28 (1): Rahaq_3731 [ADW75320.1]
GT30 (1): Rahaq_4350 [ADW75936.1]
GT35 (3): Rahaq_0206 [ADW71836.1]; Rahaq_0534 [ADW72162.1]; Rahaq_0223 [ADW71853.1]
GT51 (4): Rahaq_0263 [ADW71893.1]; Rahaq_0246 [ADW71876.1]; Rahaq_3658 [ADW75248.1]; Rahaq_3954 [ADW75543.1]
GT56 (1): Rahaq_4255 [ADW75841.1]
GT81 (1): Rahaq_2251 [ADW73861.1]
GT83 (1): Rahaq_2819 [ADW74422.1]
GT84+GH189+GH94 (1): Rahaq_2294 [ADW73904.1]
GT107+GT107 (1): Rahaq_1360 [ADW72983.1]
GT108 (1): Rahaq_4218 [ADW75806.1]
GT111+GT8 (1): Rahaq_1754 [ADW73372.1]
GT119 (2): Rahaq_3732 [ADW75321.1]; Rahaq_3207 [ADW74801.1]
GT120 (1): Rahaq_4254 [ADW75840.1]
GT121 (2): Rahaq_4346 [ADW75932.1]; Rahaq_2664 [ADW74271.1]
PL9 (1): Rahaq_4460 [ADW76045.1]
PL17 (1): Rahaq_2074 [ADW73685.1]
PL22 (1): Rahaq_4486 [ADW76071.1]
PL38 (1): Rahaq_2073 [ADW73684.1]
CE4 (1): Rahaq_0927 [ADW72552.1]
CE8 (1): Rahaq_3106 [ADW74700.1]
CE9 (2): Rahaq_3185 [ADW74779.1]; Rahaq_5052 [ADW76626.1]
CE11 (1): Rahaq_3725 [ADW75314.1]
CBM5+CBM5+GH18+CBM73 (1): Rahaq_3829 [ADW75418.1]
CBM5+GH18 (1): Rahaq_3459 [ADW75051.1]
CBM48+GH13 (4): Rahaq_0202 [ADW71832.1]; Rahaq_0203 [ADW71833.1]; Rahaq_2247 [ADW73857.1]; Rahaq_4876 [ADW76454.1]
CBM50 (1): Rahaq_0686 [ADW72313.1]
CBM50+CBM50 (1): Rahaq_0424 [ADW72053.1]